Organism: Oryza sativa Japonica Group
Source: MapMan bin assignment (MapMan store resource 541)

Genes assigned to this bin (1):
- LOC4345035 (AUGMIN subunit 1)

MapMan bin: Cytoskeleton organisation > microtubular network > microtubule Tubulin heterodimer formation > Augmin gamma-Tubulin Ring Complex recruiting complex > component AUG1
Identifier: 20.1.2.2.1
Parent bin: Cytoskeleton organisation > microtubular network > microtubule Tubulin heterodimer formation > Augmin gamma-Tubulin Ring Complex recruiting complex
